inulin degradation in Paragemmobacter aquarius
Subsystem of Gemmobacter-aquarius (paromita98/RECONSTRUCTION-OF-GENOME-SCALE-METABOLIC-MODEL), a genome-scale metabolic model of Paragemmobacter aquarius. It holds 5 reactions and 1 gene.

- H2O + Melitose => D-Fructose + Melibiose in the cytosol. Raffinose fructohydrolase (EC 3.2.1.26), encoded by NZ_CP028918_1_3421865_3420162. KEGG R02410, R06100; MetaNetX MNXR103420.
- H2O + Stachyose => D-Fructose + Manninotriose in the cytosol. Stachyose fructohydrolase (EC 3.2.1.26), encoded by NZ_CP028918_1_3421865_3420162. KEGG R03635, R06101; MetaNetX MNXR108314.
- H2O + 6-Phosphosucrose => D-glucose-6-phosphate + D-Fructose in the cytosol. Sucrose 6-phosphate fructohydrolase (EC 3.2.1.26), encoded by NZ_CP028918_1_3421865_3420162. KEGG R03921; MetaNetX MNXR99590.
- H2O + Sucrose => ALPHA-D-GLUCOSE + FRUCTOSE in the cytosol. sucrose alpha-glucohydrolase (EC 3.2.1.26, 3.2.1.48), encoded by NZ_CP028918_1_3421865_3420162.
- H2O + 6-Phosphosucrose => FRUCTOSE + 6-O-phosphonato-alpha-D-glucopyranose in the cytosol. R06102 (EC 3.2.1.26), encoded by NZ_CP028918_1_3421865_3420162.